Organism: Schrenkiella parvula
Source: MapMan bin assignment (PLAZA 5.0)

Subgroup 1 (8):
Sp7g36880, Sp5g30670, Sp6g07210, Sp4g13860, Sp5g33690, Sp4g00500, Sp1g04850, Sp7g36770

Subgroup 2 (19):
Sp2g22520, Sp1g36020, Sp7g24010, Sp1g22770, Sp7g13470, Sp3g19850, Sp1g05770, Sp5g23200, Sp4g03750, Sp3g06590, Sp2g18620, Sp5g23590, Sp6g28270, Sp6g18910, Sp6g19350, Sp4g29800, Sp6g28260, Sp3g01430, Sp1g24230

GATA trancription families (30):
Sp2g21790, Sp3g21910, Sp6g18580, Sp7g30660, Sp5g02690, SpUn0030_0040, Sp7g34270, Sp3g05710, Sp7g16590, Sp2g21100, Sp7g33980, Sp2g11950, Sp5g07630, Sp7g24170, Sp5g16140, Sp7g22450, Sp3g19150, Sp5g11350, Sp2g19650, Sp3g31790, Sp7g23190, Sp1g06640, Sp3g15120, Sp7g14610, Sp1g38240,
Sp4g11130, Sp5g11130, Sp7g32470, Sp2g30170, Sp3g18770

Subgroup 4 (7):
Sp1g07110, Sp1g20860, Sp4g09290, Sp4g27240, Sp5g24230, Sp6g00240, SpUn0031_0080

Subgroup 5 (38):
Sp2g29720, Sp7g00120, Sp2g25620, Sp4g19950, Sp7g02350, Sp2g26080, Sp5g01520, Sp5g14380, Sp2g28680, Sp7g19130, Sp1g18890, Sp2g00100, Sp1g24530, Sp6g21830, Sp3g19310, Sp7g19080, Sp1g22010, Sp1g38340, SpUn0339_0010, Sp7g22030, Sp4g28640, Sp5g15880, Sp4g11340, Sp5g11750, Sp1g25090,
Sp6g40050, Sp1g06350, Sp7g35640, Sp7g19120, Sp7g19110, Sp2g24170, SpUn0276_0010, Sp4g11650, Sp5g09860, Sp5g24690, Sp5g07100, Sp7g19090, Sp6g01190

MapMan bin: RNA biosynthesis > transcriptional regulation > C2C2 transcription factor superfamily
Identifier: 15.5.1
Parent bin: RNA biosynthesis > transcriptional regulation
Child terms with annotated genes: RNA biosynthesis > transcriptional regulation > C2C2 transcription factor superfamily > transcription factor (BBX-DBB) (8); RNA biosynthesis > transcriptional regulation > C2C2 transcription factor superfamily > transcription factor (BBX-CO) (19); RNA biosynthesis > transcriptional regulation > C2C2 transcription factor superfamily > GATA trancription factor families (30); RNA biosynthesis > transcriptional regulation > C2C2 transcription factor superfamily > transcription factor (YABBY) (7); RNA biosynthesis > transcriptional regulation > C2C2 transcription factor superfamily > transcription factor (DOF) (38)
